EMBL GEMs Sphingomonas mucosissima DSM 17494: Glycine and Serine Metabolism
Organism: Sphingomonas mucosissima DSM 17494
8 reactions and 7 genes.
The model file names no subsystems; reactions are grouped by the subsystem or pathway that their identifiers have in BiGG, VMH, KEGG or MetaCyc, so a group may be only a fragment of its pathway.

reaction | equation | compartment | EC | gene rule | PMID
D-serine dehydrogenase | NADP+ + D-Serine <-> 2-Aminomalonate semialdehyde + H+ + NADPH | cytosol | - | WP_088332420.1 | -
L-serine dehydrogenase | NADP+ + L-Serine <-> 2-Aminomalonate semialdehyde + H+ + NADPH | cytosol | 1.1.1.276 | WP_088332420.1 | -
Phosphoglycerate dehydrogenase | 3-Phospho-D-glycerate + NAD+ -> 3-Phosphohydroxypyruvate + H+ + NADH | cytosol | 1.1.1.95 | WP_088330850.1 | -
Phosphoserine transaminase | 3-Phosphohydroxypyruvate + L-Glutamate -> 2-Oxoglutarate + O-Phospho-L-serine | cytosol | 2.6.1.52 | WP_088330848.1 | -
Phosphoserine phosphatase (L-serine) | H2O + O-Phospho-L-serine -> Phosphate + L-Serine | cytosol | 3.1.3.3 | WP_088332376.1 | -
Glycine hydroxymethyltransferase, reversible | L-Serine + 5,6,7,8-Tetrahydrofolate <-> Glycine + H2O + 5,10-Methylenetetrahydrofolate | cytosol | 2.1.2.1 | WP_088333892.1 | -
Glycine C-acetyltransferase | Acetyl-CoA + Glycine <-> L-2-Amino-3-oxobutanoate + CoA | cytosol | 2.3.1.37 | WP_088335002.1 | -
L-serine deaminase | L-Serine -> Ammonium + Pyruvate | cytosol | 4.3.1.19 | WP_088331215.1 | -